Organism: Ethanoligenens harbinense YUAN-3, genome GCF_000178115.2 (Clostridia); 2 of 9 orthologous groups of one pathway present.

- AarF, Probable protein kinase of UbiI (COG0661): ETHHA_RS06615 (WP_013485203.1, 524 aa)
- UbiG, 2-polyprenyl-6-hydroxyphenol methylase (COG2227; EC 2.1.1.222): ETHHA_RS00615 (WP_198009334.1, 466 aa), ETHHA_RS02235 (WP_013484396.1, 248 aa)
Not found in this genome: UbiC (COG3161), UbiA (COG0382), UbiD (COG0043), UbiX (COG0163), UbiH (COG0654), COQ7 (COG2941), COQ4 (COG5031)

Pathway or system: Ubiquinone biosynthesis.
